Organism: Methylomagnum ishizawai RS11D-Pr, genome GCF_019670005.1 (Gammaproteobacteria); 4 of 11 orthologous groups of one pathway present.

- SsnA, Cytosine deaminase (COG0402; EC 3.5.4.1): K5658_RS00655 (WP_221065071.1, 431 aa), K5658_RS13830 (WP_221063711.1, 436 aa)
- PyrR, Uracil phosphoribosyltransferase (COG2065; EC 2.4.2.9): K5658_RS02920 (WP_221065499.1, 168 aa)
- NrdB, Ribonucleotide reductase beta subunit (COG0208; EC 1.17.4.1): K5658_RS15630 (WP_221064032.1, 404 aa)
- NrdA, Ribonucleotide reductase alpha subunit (COG0209; EC 1.17.4.1): K5658_RS17775 (WP_221064427.1, 944 aa), K5658_RS23600 (WP_246628651.1, 1324 aa)
Not found in this genome: Cdd (COG0295), Upp (COG0035), Udk (COG0572), DeoA (COG0213), Tdk (COG1435), Udp (COG2820), URH1 (COG1957)

Pathway or system: Pyrimidine salvage.
